Acetyl-CoA biosynthesis in Georgenia yuyongxinii

Class: Metabolic intermediate biosynthesis. Proteins placed by automatic annotation (unreviewed entries).

Sub-pathway: acetyl-CoA from acetate
Step 1 of 2: acetate kinase (EC 2.7.2.1). Genes: ackA (FJ693_09190, A0A552WS84)
  acetate + ATP = acetyl phosphate + ADP [RHEA:11352]
Step 2 of 2: phosphate acetyltransferase (EC 2.3.1.8). Genes: FJ693_09195 (A0A552WS91)
  acetyl-CoA + phosphate = acetyl phosphate + CoA [RHEA:19521]
